Organism: Anabaenopsis elenkinii CCIBt3563. Proteins placed by automatic annotation (unreviewed entries).

Sub-pathway: AMP from ADP
Step 1 of 1: adenylate kinase (EC 2.7.4.3). Genes: adk (IM676_06935, A0A7S6U057), adk (IM676_06410, A0A7S6U6L7)
  AMP + ATP = 2 ADP [RHEA:12973]

Sub-pathway: AMP from adenine
Step 1 of 1: adenine phosphoribosyltransferase (EC 2.4.2.7). Genes: apt (IM676_08875, A0A7S6U3N2)
  AMP + diphosphate = 5-phospho-alpha-D-ribose 1-diphosphate + adenine [RHEA:16609]

Pathway: AMP biosynthesis via salvage pathway (purine metabolism) in Anabaenopsis elenkinii CCIBt3563.
